Organism: Actinidia chinensis
Source: MapMan bin assignment (PLAZA 5.0)

Genes assigned to this bin (2):
- Actinidia13414
- Actinidia26286

MapMan bin: Cytoskeleton organisation > nuclear dynamics > nuclear movement > myosin-SUN-WIP adaptor (WIT)
Identifier: 20.4.2.2
Parent bin: Cytoskeleton organisation > nuclear dynamics > nuclear movement
